UDP-N-acetyl-alpha-D-glucosamine biosynthesis in Hyphomonas hirschiana VP5

Class: Nucleotide-sugar biosynthesis. Proteins placed by automatic annotation (unreviewed entries).

Sub-pathway: UDP-N-acetyl-alpha-D-glucosamine from N-acetyl-alpha-D-glucosamine 1-phosphate
Step 1 of 1: UDP-N-acetylglucosamine diphosphorylase (EC 2.7.7.23); glucosamine-1-phosphate N-acetyltransferase (EC 2.3.1.157). Genes: glmU (HHI_01705, A0A059G103)
  N-acetyl-alpha-D-glucosamine 1-phosphate + UTP + H(+) = UDP-N-acetyl-alpha-D-glucosamine + diphosphate [RHEA:13509]
  alpha-D-glucosamine 1-phosphate + acetyl-CoA = N-acetyl-alpha-D-glucosamine 1-phosphate + CoA + H(+) [RHEA:13725]
